# Protein biosynthesis > ribosome biogenesis > large ribosomal subunit (LSU) > LSU processome > pre-60S ribosomal subunit nuclear assembly > PES-BOP1-WDR12 (PeBoW) complex

Organism: Amborella trichopoda
Source: MapMan bin assignment (PLAZA 5.0)

Protein biosynthesis > ribosome biogenesis > large ribosomal subunit (LSU) > LSU processome > pre-60S ribosomal subunit nuclear assembly > PES-BOP1-WDR12 (PeBoW) complex > component PES (1):
- ATR1132G032

Protein biosynthesis > ribosome biogenesis > large ribosomal subunit (LSU) > LSU processome > pre-60S ribosomal subunit nuclear assembly > PES-BOP1-WDR12 (PeBoW) complex > component BOP1 (4):
- ATR0598G150
- ATR0598G203
- ATR0681G288
- ATR0681G369

Protein biosynthesis > ribosome biogenesis > large ribosomal subunit (LSU) > LSU processome > pre-60S ribosomal subunit nuclear assembly > PES-BOP1-WDR12 (PeBoW) complex > component WDR12 (1):
- ATR0626G324

Identifier: 17.1.2.2.1.10
Parent bin: Protein biosynthesis > ribosome biogenesis > large ribosomal subunit (LSU) > LSU processome > pre-60S ribosomal subunit nuclear assembly
Child terms with annotated genes: Protein biosynthesis > ribosome biogenesis > large ribosomal subunit (LSU) > LSU processome > pre-60S ribosomal subunit nuclear assembly > PES-BOP1-WDR12 (PeBoW) complex > component PES (1); Protein biosynthesis > ribosome biogenesis > large ribosomal subunit (LSU) > LSU processome > pre-60S ribosomal subunit nuclear assembly > PES-BOP1-WDR12 (PeBoW) complex > component BOP1 (4); Protein biosynthesis > ribosome biogenesis > large ribosomal subunit (LSU) > LSU processome > pre-60S ribosomal subunit nuclear assembly > PES-BOP1-WDR12 (PeBoW) complex > component WDR12 (1)
